Organism: Lupinus albus
Source: MapMan bin assignment (PLAZA 5.0)

Genes assigned to this bin (1):
- Lalb_Chr09g0334961

MapMan bin: Phytohormone action > jasmonic acid > biosynthesis > oxophytodienoate export protein (JASSY)
Identifier: 11.7.1.5
Parent bin: Phytohormone action > jasmonic acid > biosynthesis
